UDP-N-acetyl-alpha-D-glucosamine biosynthesis in Streptomyces odorifer

Class: Nucleotide-sugar biosynthesis. Proteins placed by automatic annotation (unreviewed entries).

Sub-pathway: UDP-N-acetyl-alpha-D-glucosamine from N-acetyl-alpha-D-glucosamine 1-phosphate
Step 1 of 1: UDP-N-acetylglucosamine diphosphorylase (EC 2.7.7.23); glucosamine-1-phosphate N-acetyltransferase (EC 2.3.1.157). Genes: glmU (G6W59_06135, A0A7Y6C7M4)
  N-acetyl-alpha-D-glucosamine 1-phosphate + UTP + H(+) = UDP-N-acetyl-alpha-D-glucosamine + diphosphate [RHEA:13509]
  alpha-D-glucosamine 1-phosphate + acetyl-CoA = N-acetyl-alpha-D-glucosamine 1-phosphate + CoA + H(+) [RHEA:13725]
